Lipopolysaccharide biosynthesis in Tenacibaculum piscium

Class: Bacterial outer membrane biogenesis. Proteins placed by automatic annotation (unreviewed entries).

Member: 3-deoxy-8-phosphooctulonate synthase (EC 2.5.1.55). Genes: kdsA (TNO020_10039, A0A2H1YEL0)
  D-arabinose 5-phosphate + phosphoenolpyruvate + H2O = 3-deoxy-alpha-D-manno-2-octulosonate-8-phosphate + phosphate [RHEA:14053]
